A KEGG organism pathway
Organism: Streptomyces camelliae (Prokaryotes > Bacteria > Actinomycetota > Streptomyces)
Derived from the reference map by orthology, which does not show that the pathway is active here.

Genes
  ligA (O1G22_13155): (GenBank) NAD-dependent DNA ligase LigA [K01972; EC 6.5.1.2]
  dnaB (O1G22_21260): (GenBank) replicative DNA helicase [K02314; EC 5.6.2.3]
  dnaG (O1G22_28705): (GenBank) DNA primase [K02316; EC 2.7.7.101]
  polA (O1G22_31285): (GenBank) DNA polymerase I [K02335; EC 2.7.7.7]
  dnaE (O1G22_30890): (GenBank) DNA polymerase III subunit alpha [K02337; EC 2.7.7.7]
  dnaE (O1G22_42465): (GenBank) DNA polymerase III subunit alpha [K02337; EC 2.7.7.7]
  O1G22_16030: DNA polymerase III subunit beta [K02338; EC 2.7.7.7]
  dnaN (O1G22_21100): (GenBank) DNA polymerase III subunit beta [K02338; EC 2.7.7.7]
  holA (O1G22_28220): (GenBank) DNA polymerase III subunit delta [K02340; EC 2.7.7.7]
  O1G22_18925: DNA polymerase III subunit delta' [K02341; EC 2.7.7.7]
  O1G22_09800: 3'-5' exonuclease [K02342; EC 2.7.7.7]
  O1G22_32430: DEDDh family exonuclease [K02342; EC 2.7.7.7]
  O1G22_34120: 3'-5' exonuclease [K02342; EC 2.7.7.7]
  O1G22_21885: DNA polymerase III subunit gamma and tau [K02343; EC 2.7.7.7]
  O1G22_37870: ribonuclease HI [K03469; EC 3.1.26.4]
  O1G22_11295: ribonuclease HII [K03470; EC 3.1.26.4]
  O1G22_29560: bifunctional RNase H/acid phosphatase [K22316; EC 3.1.26.4, 3.1.3.73]

Name of this pathway: DNA replication - Streptomyces camelliae
KEGG pathway scaj03030
Class: Genetic Information Processing > Replication and repair

A complex network of interacting proteins and enzymes is required for DNA replication. Generally, DNA replication follows a multistep enzymatic pathway. At the DNA replication fork, a DNA helicase (DnaB or MCM complex) precedes the DNA synthetic machinery and unwinds the duplex parental DNA in cooperation with the SSB or RPA. On the leading strand, replication occurs continuously in a 5 to 3 direction, whereas on the lagging strand, DNA replication occurs discontinuously by synthesis and joining of short Okazaki fragments. In prokaryotes, the leading strand replication apparatus consists of a DNA polymerase (pol III core), a sliding clamp (beta), and a clamp loader (gamma delta complex). The DNA primase (DnaG) is needed to form RNA primers. Normally, during replication of the lagging-strand DNA template, an RNA primer is removed either by an RNase H or by the 5 to 3 exonuclease activity of DNA pol I, and the DNA ligase joins the Okazaki fragments. In eukaryotes, three DNA polymerases (alpha, delta, and epsilon) have been identified. DNA primase forms a permanent complex with DNA polymerase alpha. PCNA and RFC function as a clamp and a clamp loader. FEN 1 and RNase H1 remove the RNA from the Okazaki fragments and DNA ligase I joins the DNA.
